Organism: Trochodendron aralioides
Source: MapMan bin assignment (PLAZA 5.0)

Subunit 1 (1):
TAR623G0006

Subunit 2 (2):
TAR371G0646, TAR376G0407

MapMan bin: RNA biosynthesis > DNA-dependent RNA polymerase (Pol) complexes > Pol III catalytic components
Identifier: 15.1.3
Parent bin: RNA biosynthesis > DNA-dependent RNA polymerase (Pol) complexes
Child terms with annotated genes: RNA biosynthesis > DNA-dependent RNA polymerase (Pol) complexes > Pol III catalytic components > subunit 1 (1); RNA biosynthesis > DNA-dependent RNA polymerase (Pol) complexes > Pol III catalytic components > subunit 2 (2)
